L-alanine degradation via dehydrogenase pathway in Quadrisphaera setariae

Class: Amino-acid degradation. Proteins placed by automatic annotation (unreviewed entries).

Sub-pathway: NH(3) and pyruvate from L-alanine
Step 1 of 1: alanine dehydrogenase (EC 1.4.1.1). Genes: ald (FMM08_16640, A0A5C8ZD74)
  L-alanine + NAD(+) + H2O = pyruvate + NH4(+) + NADH + H(+) [RHEA:18405]
